Organism: Cercospora zeae-maydis SCOH1-5. Proteins placed by automatic annotation (unreviewed entries).

Other members. Genes: CERZMDRAFT_114406 (A0A6A6F4E6)

Pathway: 7,8-dihydroneopterin triphosphate biosynthesis (cofactor biosynthesis) in Cercospora zeae-maydis SCOH1-5.
